Pathway: Phosphonate and phosphinate metabolism - Caenorhabditis briggsae (nematode)
KEGG pathway cbr00440
Organism: Caenorhabditis briggsae (nematode) (Eukaryotes > Animals > other Ecdysozoa > Nematodes)
Projected from a reference pathway through KEGG orthologs, so not all of it need apply to this organism.
Class: Metabolism > Metabolism of other amino acids

Natural products containing carbon-phosphorous bonds, so-called C-P compounds, are derivatives of phosphonate and phosphinate with substitution of alkyl group for hydrogen of phosphorus-hydrogen bonds. C-P compounds have been found in many organisms, but only protists and bacteria, mostly Actinobacteria, have biosynthetic capacity. A common reaction in the biosynthetic pathway is C-P bond forming reaction from phosphoenolpyruvate (PEP) to phosphonopyruvate (PnPy) catalyzed by PEP phosphomutase. 2-Aminoethylphosphonate (AEP) is the most abundant C-P compound in the natural world. AEP derivatives include phosphonoprotein, phosphonoglycan, and phosphonolipid. Other known C-P compounds are bioactive substances used in medicine (antibiotics) and agriculture (herbicide) such as fosfomycin, FR-33289, rhizocticin, and bialaphos.

## Reactions
2-Aminoethylphosphonate => CMP-2-aminoethylphosphonate. CTP + 2-Aminoethylphosphonate <=> Diphosphate + CMP-2-aminoethylphosphonate (R04247, EC 2.7.7.14). Catalysed by ethanolamine-phosphate cytidylyltransferase: CBG_16841, CBG_22040.
CMP-2-aminoethylphosphonate => Diacylglyceryl-2-aminoethylphosphonate. CMP-2-aminoethylphosphonate + 1,2-Diacyl-sn-glycerol <=> CMP + Diacylglyceryl-2-aminoethylphosphonate (R04920, EC 2.7.8.1). Catalysed by ethanolaminephosphotransferase: CBG_03950.
N-Trimethyl-2-aminoethylphosphonate => CMP-N-trimethyl-2-aminoethylphosphonate. CTP + N-Trimethyl-2-aminoethylphosphonate <=> Diphosphate + CMP-N-trimethyl-2-aminoethylphosphonate (R02590, EC 2.7.7.15). Catalysed by choline-phosphate cytidylyltransferase: Cbr-pcyt-1 (CBG_16733).
